Organism: Corynebacterium canis. Proteins placed by automatic annotation (unreviewed entries).

Sub-pathway: phenylpyruvate from prephenate
Step 1 of 1: prephenate dehydratase (EC 4.2.1.51). Genes: pheA (FRX94_12630, A0A5C5TVL7)
  prephenate + H(+) = 3-phenylpyruvate + CO2 + H2O [RHEA:21648]

Pathway: L-phenylalanine biosynthesis (amino-acid biosynthesis) in Corynebacterium canis.
